One subsystem of AGORA2 Borkfalkia ceftriaxoniphila HDS1380, a genome-scale metabolic model of Borkfalkia ceftriaxoniphila HDS1380, version 2.01: 12 reactions.

- 4-hydroxybenzoate + all-trans-Octaprenyl diphosphate → 3-Octaprenyl-4-hydroxybenzoate + Diphosphate in the cytosol. Hydroxybenzoate octaprenyltransferase (EC 2.5.1.39), no gene assigned.
- 3-Octaprenyl-4-hydroxybenzoate + proton → 2-Octaprenylphenol + Carbon dioxide in the cytosol. Octaprenyl-hydroxybenzoate decarboxylase (EC 4.1.1.-), no gene assigned.
- 2-Octaprenylphenol + 2 ATP + 3 Water + Nicotinamide adenine dinucleotide → 2-Octaprenyl-6-hydroxyphenol + 2 ADP + 3 proton + Nicotinamide adenine dinucleotide - reduced + 2 hydrogenphosphate in the cytosol. 2-Octaprenylphenol hydroxylase (anaerobic), no gene assigned.
- 2-Octaprenyl-6-hydroxyphenol + S-Adenosyl-L-methionine → 2-Octaprenyl-6-methoxyphenol + S-Adenosyl-L-homocysteine + proton in the cytosol. 2-octaprenyl-6-hydroxyphenol methylase (EC 2.1.1.222, 2.1.1.64), no gene assigned.
- 2-Octaprenyl-6-methoxyphenol + 2 ATP + 3 Water + Nicotinamide adenine dinucleotide → 2-Octaprenyl-6-methoxy-1,4-benzoquinol + 2 ADP + 3 proton + Nicotinamide adenine dinucleotide - reduced + 2 hydrogenphosphate in the cytosol. 2-octaprenyl-6-methoxyphenol hydroxylase (anaerobic) (EC 1.14.13.-), no gene assigned.
- 2-Octaprenyl-6-methoxy-1,4-benzoquinol + S-Adenosyl-L-methionine → 2-Octaprenyl-3-methyl-6-methoxy- 1,4-benzoquinol + S-Adenosyl-L-homocysteine + proton in the cytosol. 2-Octaprenyl-6-methoxy-benzoquinol methylase (EC 2.1.1.201), no gene assigned.
- 2-Octaprenyl-3-methyl-6-methoxy- 1,4-benzoquinol + 2 ATP + 3 Water + Nicotinamide adenine dinucleotide → 2-Octaprenyl-3-methyl-5-hydroxy-6-methoxy-1,4-benzoquinol + 2 ADP + 3 proton + Nicotinamide adenine dinucleotide - reduced + 2 hydrogenphosphate in the cytosol. 2-Octaprenyl-3-methyl-6-methoxy-1,4-benzoquinol hydroxylase (anaerobic) (EC 1.14.13.-), no gene assigned.
- 2-Octaprenyl-3-methyl-5-hydroxy-6-methoxy-1,4-benzoquinol + S-Adenosyl-L-methionine → S-Adenosyl-L-homocysteine + proton + Ubiquinol-8 in the cytosol. 3-Dimethylubiquinonol 3-methyltransferase (EC 2.1.1.64), no gene assigned.
- S-Adenosyl-L-homocysteine + proton + Menaquinone 7 → 2-Demethylmenaquinone 7 + S-Adenosyl-L-methionine in the cytosol. S-adenosylmethione:2-demthylmenaquinone methyltransferase (menaquinone 7), reversed (EC 2.1.1.163), no gene assigned.
- 2-Demethylmenaquinone 7 + Carbon dioxide + Nicotinamide adenine dinucleotide - reduced + Diphosphate → 1,4-Dihydroxy-2-naphthoate + all-trans-Heptaprenyl diphosphate + Nicotinamide adenine dinucleotide in the cytosol. 1,4-dihydroxy-2-naphthoate polyprenyltransferase (EC 2.5.1.74), no gene assigned.
- 1,4-Dihydroxy-2-naphthoate + proton + all-trans-Octaprenyl diphosphate → 2-Demethylmenaquinol 8 + Carbon dioxide + Diphosphate in the cytosol. 1,4-dihydroxy-2-naphthoate octaprenyltransferase (EC 2.5.1.74), no gene assigned.
- 2-Demethylmenaquinol 8 + S-Adenosyl-L-methionine → S-Adenosyl-L-homocysteine + proton + Menaquinol 8 in the cytosol. S-adenosylmethione:2-demthylmenaquinole methyltransferase (menaquinone 8) (EC 2.1.1.163), no gene assigned.

Subsystem: Ubiquinone and other terpenoid-quinone biosynthesis